Pyrimidine metabolism - Spirosoma radiotolerans
KEGG pathway srd00240
Organism: Spirosoma radiotolerans (Prokaryotes > Bacteria > Bacteroidota > Spirosoma)
Genes are placed on KEGG's reference pathway by orthology. The organism may not use every step.
Only part of this genome's gene assignments is listed here.
Class: Metabolism > Nucleotide metabolism

Pyrimidine degradation, uracil => beta-alanine, thymine => 3-aminoisobutanoate (module M00046, complete in this genome)
Step 1: Uracil <=> 5,6-Dihydrouracil. 5,6-Dihydrouracil + NAD+ <=> Uracil + NADH + H+ (R00977, EC 1.3.1.1). Catalysed by dihydropyrimidine dehydrogenase (NAD+) subunit PreT: SD10_12065; dihydropyrimidine dehydrogenase (NAD+) subunit PreA: SD10_12070.
Step 2: 5,6-Dihydrouracil <=> 3-Ureidopropionate. 5,6-Dihydrouracil + H2O <=> 3-Ureidopropionate (R02269, EC 3.5.2.2). Catalysed by dihydropyrimidinase: SD10_12050.
Step 3: 3-Ureidopropionate => beta-Alanine. 3-Ureidopropionate + H2O <=> beta-Alanine + CO2 + Ammonia (R00905, EC 3.5.1.6). Catalysed by beta-ureidopropionase: SD10_12055.
Step 4: New starting compound: Thymine <=> (R)-5,6-Dihydrothymine. (R)-5,6-Dihydrothymine + NAD+ <=> Thymine + NADH + H+ (R11026, EC 1.3.1.1). Catalysed by dihydropyrimidine dehydrogenase (NAD+) subunit PreT: SD10_12065; dihydropyrimidine dehydrogenase (NAD+) subunit PreA: SD10_12070.
Step 5: (R)-5,6-Dihydrothymine <=> (R)-3-Ureidoisobutyrate. (R)-5,6-Dihydrothymine + H2O <=> (R)-3-Ureidoisobutyrate (R03055, EC 3.5.2.2). Catalysed by dihydropyrimidinase: SD10_12050.
Step 6: (R)-3-Ureidoisobutyrate => (R)-3-Amino-2-methylpropanoate. (R)-3-Ureidoisobutyrate + H2O <=> (R)-3-Amino-2-methylpropanoate + CO2 + Ammonia (R04666, EC 3.5.1.6). Catalysed by beta-ureidopropionase: SD10_12055.

Pyrimidine ribonucleotide biosynthesis, UMP => UDP/UTP,CDP/CTP (module M00052, complete in this genome)
Step 1: UMP <=> UDP. ATP + UMP <=> ADP + UDP (R00158, EC 2.7.4.22). Catalysed by uridylate kinase: pyrH (SD10_09900).
Step 2: UDP <=> UTP. ATP + UDP <=> ADP + UTP (R00156, EC 2.7.4.6). Catalysed by nucleoside-diphosphate kinase: SD10_22875.
Step 3: UTP => CTP. ATP + UTP + Ammonia <=> ADP + Orthophosphate + CTP (R00571, EC 6.3.4.2). Catalysed by CTP synthase: SD10_12265. Alternatively: ATP + UTP + L-Glutamine + H2O <=> ADP + Orthophosphate + CTP + L-Glutamate (R00573, EC 6.3.4.2). Catalysed by CTP synthase: SD10_12265.
Step 4: CTP <=> CDP. ATP + CDP <=> ADP + CTP (R00570, EC 2.7.4.6). Catalysed by nucleoside-diphosphate kinase: SD10_22875.

Deoxyribonucleotide biosynthesis, ADP/GDP/CDP/UDP => dATP/dGTP/dCTP/dUTP (module M00053, complete in this genome)
Step 1: ADP => dADP. dADP + Thioredoxin disulfide + H2O <=> Thioredoxin + ADP (R02017, EC 1.17.4.1). Catalysed by ribonucleoside-diphosphate reductase alpha chain: SD10_21530; ribonucleoside-diphosphate reductase beta chain: SD10_00055.
Step 2: dADP => dATP. ATP + dADP <=> ADP + dATP (R01137, EC 2.7.4.6). Catalysed by nucleoside-diphosphate kinase: SD10_22875.
Step 3: New starting compound: GDP => dGDP. dGDP + Thioredoxin disulfide + H2O <=> GDP + Thioredoxin (R02019, EC 1.17.4.1). Catalysed by ribonucleoside-diphosphate reductase alpha chain: SD10_21530; ribonucleoside-diphosphate reductase beta chain: SD10_00055.
Step 4: dGDP => dGTP. ATP + dGDP <=> ADP + dGTP (R01857, EC 2.7.4.6). Catalysed by nucleoside-diphosphate kinase: SD10_22875.
Step 5: New starting compound: CDP => dCDP. dCDP + Thioredoxin disulfide + H2O <=> Thioredoxin + CDP (R02024, EC 1.17.4.1). Catalysed by ribonucleoside-diphosphate reductase alpha chain: SD10_21530; ribonucleoside-diphosphate reductase beta chain: SD10_00055.
Step 6: dCDP <=> dCTP. ATP + dCDP <=> ADP + dCTP (R02326, EC 2.7.4.6). Catalysed by nucleoside-diphosphate kinase: SD10_22875.
Step 7: New starting compound: UDP => dUDP. dUDP + Thioredoxin disulfide + H2O <=> Thioredoxin + UDP (R02018, EC 1.17.4.1). Catalysed by ribonucleoside-diphosphate reductase alpha chain: SD10_21530; ribonucleoside-diphosphate reductase beta chain: SD10_00055.
Step 8: dUDP <=> dUTP. ATP + dUDP <=> ADP + dUTP (R02331, EC 2.7.4.6). Catalysed by nucleoside-diphosphate kinase: SD10_22875.

De novo pyrimidine biosynthesis, glutamine (+ PRPP) => UMP (module M00051, partly present)
Step 1: L-Glutamine => Carbamoyl phosphate. 2 ATP + L-Glutamine + HCO3- + H2O <=> 2 ADP + Orthophosphate + L-Glutamate + Carbamoyl phosphate (R00575, EC 6.3.5.5). Catalysed by carbamoyl-phosphate synthase small subunit: SD10_25400.
Step 2: Carbamoyl phosphate => N-Carbamoyl-L-aspartate. Carbamoyl phosphate + L-Aspartate <=> Orthophosphate + N-Carbamoyl-L-aspartate (R01397, EC 2.1.3.2). Catalysed by aspartate carbamoyltransferase catalytic subunit: SD10_05295.
Step 3: N-Carbamoyl-L-aspartate <=> (S)-Dihydroorotate. (S)-Dihydroorotate + H2O <=> N-Carbamoyl-L-aspartate (R01993, EC 3.5.2.3). Catalysed by dihydroorotase: SD10_03575, SD10_04235, SD10_04255, SD10_25980, SD10_28295.
Step 4: (S)-Dihydroorotate <=> Orotate. (S)-Dihydroorotate + Quinone <=> Orotate + Hydroquinone (R01868, EC 1.3.5.2). Catalysed by dihydroorotate dehydrogenase: SD10_24990.
Step 5: Orotate + 5-Phospho-alpha-D-ribose 1-diphosphate <=> Orotidine 5'-phosphate. Orotidine 5'-phosphate + Diphosphate <=> Orotate + 5-Phospho-alpha-D-ribose 1-diphosphate (R01870, EC 2.4.2.10). Catalysed by orotate phosphoribosyltransferase: SD10_14200.
Step 6: Orotidine 5'-phosphate => UMP. Orotidine 5'-phosphate <=> UMP + CO2 (R00965, EC 4.1.1.23). Catalysed by orotidine-5'-phosphate decarboxylase: SD10_05570.

Pyrimidine deoxyribonucleotide biosynthesis, UDP => dTTP (module M00938, partly present)
Step 1: UDP => dUDP. Reaction R02018 (SD10_21530, SD10_00055), as in step 7 of module M00053.
Step 2: dUDP <=> dUTP. Reaction R02331 (SD10_22875), as in step 8 of module M00053.
Step 3: dUTP => dUMP. Reaction R02100.
Step 4: dUMP => dTMP. dUMP + 5,10-Methylenetetrahydrofolate <=> Dihydrofolate + dTMP (R02101, EC 2.1.1.45). Catalysed by thymidylate synthase: SD10_14895.
Step 5: dTMP => dTDP. Reaction R02094.
Step 6: dTDP <=> dTTP. ATP + dTDP <=> ADP + dTTP (R02093, EC 2.7.4.6). Catalysed by nucleoside-diphosphate kinase: SD10_22875.

Further reactions
- Uracil => UMP. UMP + Diphosphate <=> Uracil + 5-Phospho-alpha-D-ribose 1-diphosphate (R00966, EC 2.4.2.9). Catalysed by uracil phosphoribosyltransferase: SD10_25005; pyrimidine operon attenuation protein / uracil phosphoribosyltransferase: SD10_01400, SD10_07620.
- UMP => Uridine. UMP + H2O <=> Uridine + Orthophosphate (R00963, EC 3.1.3.5). Catalysed by 5'-nucleotidase: SD10_23770.
- Uridine => UMP. ATP + Uridine <=> ADP + UMP (R00964, EC 2.7.1.48). Catalysed by uridine kinase: SD10_27990.
- Uridine => UMP. UTP + Uridine <=> UDP + UMP (R00967). Catalysed by uridine kinase: SD10_27990.
- Uridine => UMP. GTP + Uridine <=> GDP + UMP (R00968, EC 2.7.1.48). Catalysed by uridine kinase: SD10_27990.
- Uridine => UMP. ITP + Uridine <=> IDP + UMP (R00970). Catalysed by uridine kinase: SD10_27990.
- Uridine => UMP. dGTP + Uridine <=> dGDP + UMP (R01880). Catalysed by uridine kinase: SD10_27990.
- Uridine => UMP. dTTP + Uridine <=> dTDP + UMP (R02097). Catalysed by uridine kinase: SD10_27990.
- Uridine => UMP. dCTP + Uridine <=> dCDP + UMP (R02327). Catalysed by uridine kinase: SD10_27990.
- Uridine => UMP. dUTP + Uridine <=> dUDP + UMP (R02332). Catalysed by uridine kinase: SD10_27990.
- dUMP => Deoxyuridine. dUMP + H2O <=> Deoxyuridine + Orthophosphate (R02102, EC 3.1.3.5). Catalysed by 5'-nucleotidase: SD10_23770.
- Deoxyuridine => dUMP. ATP + Deoxyuridine <=> ADP + dUMP (R02099, EC 2.7.1.21). Catalysed by thymidine kinase: SD10_27865.
- dTMP => Thymidine. dTMP + H2O <=> Thymidine + Orthophosphate (R01569, EC 3.1.3.5). Catalysed by 5'-nucleotidase: SD10_23770.
- Thymidine => dTMP. ATP + Thymidine <=> ADP + dTMP (R01567, EC 2.7.1.21). Catalysed by thymidine kinase: SD10_27865.
- Cytosine => Uracil. Cytosine + H2O <=> Uracil + Ammonia (R00974, EC 3.5.4.1). Catalysed by cytosine/creatinine deaminase: SD10_25460.
- Cytidine => CMP. ATP + Cytidine <=> ADP + CMP (R00513, EC 2.7.1.48). Catalysed by uridine kinase: SD10_27990.
- CMP => Cytidine. CMP + H2O <=> Cytidine + Orthophosphate (R00511, EC 3.1.3.5). Catalysed by 5'-nucleotidase: SD10_23770.
- Cytidine => CMP. UTP + Cytidine <=> UDP + CMP (R00516). Catalysed by uridine kinase: SD10_27990.
- CMP <=> CDP. ATP + CMP <=> ADP + CDP (R00512, EC 2.7.4.25). Catalysed by CMP/dCMP kinase: SD10_19735.
- dCMP => dUMP. dCMP + H2O <=> dUMP + Ammonia (R01663, EC 3.5.4.12). Catalysed by dCMP deaminase: SD10_12850.
- dCMP => Deoxycytidine. dCMP + H2O <=> Deoxycytidine + Orthophosphate (R01664, EC 3.1.3.5). Catalysed by 5'-nucleotidase: SD10_23770.
- Deoxycytidine => dCMP. ATP + Deoxycytidine <=> ADP + dCMP (R01666, EC 2.7.1.74). Catalysed by deoxyadenosine/deoxycytidine kinase: SD10_10785.
- dCMP <=> dCDP. ATP + dCMP <=> ADP + dCDP (R01665, EC 2.7.4.25). Catalysed by CMP/dCMP kinase: SD10_19735.
- 2'-Deoxy-5-hydroxymethylcytidine-5'-diphosphate => 2'-Deoxy-5-hydroxymethylcytidine-5'-triphosphate. 2'-Deoxy-5-hydroxymethylcytidine-5'-diphosphate + ATP <=> 2'-Deoxy-5-hydroxymethylcytidine-5'-triphosphate + ADP (R00139, EC 2.7.4.6). Catalysed by nucleoside-diphosphate kinase: SD10_22875.
- Cytidine => CMP. GTP + Cytidine <=> GDP + CMP (R00517, EC 2.7.1.48). Catalysed by uridine kinase: SD10_27990.
- Cytidine => CMP. dATP + Cytidine <=> dADP + CMP (R01548). Catalysed by uridine kinase: SD10_27990.
- Cytidine => CMP. dGTP + Cytidine <=> dGDP + CMP (R02091). Catalysed by uridine kinase: SD10_27990.
- Cytidine => CMP. dCTP + Cytidine <=> dCDP + CMP (R02371). Catalysed by uridine kinase: SD10_27990.
- Cytidine => CMP. dUTP + Cytidine <=> dUDP + CMP (R02372). Catalysed by uridine kinase: SD10_27990.
- 5-Methylcytosine => Thymine. 5-Methylcytosine + H2O <=> Thymine + Ammonia (R01411, EC 3.5.4.1). Catalysed by cytosine/creatinine deaminase: SD10_25460.

Modules complete in this genome
- Pyrimidine degradation, uracil => beta-alanine, thymine => 3-aminoisobutanoate (M00046)
- Pyrimidine ribonucleotide biosynthesis, UMP => UDP/UTP,CDP/CTP (M00052)
- Deoxyribonucleotide biosynthesis, ADP/GDP/CDP/UDP => dATP/dGTP/dCTP/dUTP (M00053)
